Coenzyme metabolism > chlorophyll metabolism > chlorophyll catabolism > PAO-phyllobilin pathway > magnesium dechelatase (SGR)
Punica granatum, MapMan bin assignment (PLAZA 5.0)

Identifier: 7.13.2.5.1
Parent bin: Coenzyme metabolism > chlorophyll metabolism > chlorophyll catabolism > PAO-phyllobilin pathway

Genes assigned to this bin (2):
- PGR042G1165
- PGR042G1252
